MapMan bin: Protein biosynthesis > translation initiation > mRNA loading > mRNA poly-A-tail binding factor (PABP)
Species: Fragaria vesca
Database: MapMan bin assignment (PLAZA 5.0)
Identifier: 17.4.2.5
Parent bin: Protein biosynthesis > translation initiation > mRNA loading

Genes assigned to this bin (4):
FvH4_2g05720 FvH4_2g12840 FvH4_6g17300 FvH4_2g34040
